EMBL GEMs Paraburkholderia acidipaludis NBRC 101816: Other Amino Acid Metabolism
Organism: Paraburkholderia acidipaludis NBRC 101816
3 reactions and 4 genes.
The model file names no subsystems; reactions are grouped by the subsystem or pathway that their identifiers have in BiGG, VMH, KEGG or MetaCyc, so a group may be only a fragment of its pathway.

1. Choline dehydrogenase, EC 1.1.1.1
   Choline + Nicotinamide adenine dinucleotide → Betaine aldehyde + H+ + Nicotinamide adenine dinucleotide - reduced  (cytosol)
   Genes: WP_027793086.1 or WP_027795177.1

2. D amino acid oxidase, EC 1.4.3.3
   D-Alanine + H2O + O2 → Hydrogen peroxide + Ammonium + Pyruvate  (cytosol)
   Genes: WP_043203515.1

3. G glutamyltransferase, EC 2.3.2.2
   L-Alanine + Reduced glutathione → Cys-Gly + 5 L Glutamyl L alanine  (cytosol)
   Genes: WP_027794019.1

Genes: WP_027793086.1, WP_027795177.1, WP_043203515.1, WP_027794019.1